Organism: Lampropedia aestuarii. Proteins placed by automatic annotation (unreviewed entries).

Sub-pathway: XMP from IMP
Step 1 of 1: IMP dehydrogenase (EC 1.1.1.205). Genes: guaB (E8K88_14355, A0A4S5BHB2)
  IMP + NAD(+) + H2O = XMP + NADH + H(+) [RHEA:11708]

Pathway: XMP biosynthesis via de novo pathway (purine metabolism) in Lampropedia aestuarii.
